Organism: Mariprofundus ferrooxydans PV-1. Proteins placed by automatic annotation (unreviewed entries).

Member: 6-carboxytetrahydropterin synthase (EC 4.1.2.50). Genes: SPV1_05347 (Q0EY66)
  7,8-dihydroneopterin 3'-triphosphate + H2O = 6-carboxy-5,6,7,8-tetrahydropterin + triphosphate + acetaldehyde + 2 H(+) [RHEA:27966]
Member: 7-carboxy-7-deazaguanine synthase (EC 4.3.99.3). Genes: queE (SPV1_01237, Q0F2M1)
  6-carboxy-5,6,7,8-tetrahydropterin + H(+) = 7-carboxy-7-carbaguanine + NH4(+) [RHEA:27974]
Member: 7-cyano-7-deazaguanine synthase (EC 6.3.4.20). Genes: queC (SPV1_01242, Q0F2M0)
  7-carboxy-7-carbaguanine + NH4(+) + 2 ATP = 7-cyano-7-carbaguanine + 2 AMP + 2 diphosphate + 2 H(+) [RHEA:27982]

Pathway: 7-cyano-7-deazaguanine biosynthesis (purine metabolism) in Mariprofundus ferrooxydans PV-1.
